Pathway: Folate transport and metabolism - Bacillus paranthracis
KEGG pathway bpan04981
Organism: Bacillus paranthracis (Prokaryotes > Bacteria > Bacilli > Bacillus)
Genes are placed on KEGG's reference pathway by orthology. The organism may not use every step.
Only part of this genome's gene assignments is listed here.
Class: Organismal Systems > Digestive system

Genes:
  dfrA (NLJ82_10815): dihydrofolate reductase [K00287; EC 1.5.1.3]
  metH (NLJ82_20685): methionine synthase [K00548; EC 2.1.1.13]
  thyA (NLJ82_10810): thymidylate synthase [K00560; EC 2.1.1.45]
  glyA (NLJ82_26225): serine hydroxymethyltransferase [K00600; EC 2.1.2.1]
